Organism: Zea mays
Source: MapMan bin assignment (PLAZA 5.0)

Actin connecting factor (2):
- LOC100274885 (uncharacterized LOC100274885)
- LOC100383715 (uncharacterized LOC100383715)

MapMan bin: Cytoskeleton organisation > nuclear dynamics > nuclear envelope to cytoskeleton bridging
Identifier: 20.4.1
Parent bin: Cytoskeleton organisation > nuclear dynamics
Child terms with annotated genes: Cytoskeleton organisation > nuclear dynamics > nuclear envelope to cytoskeleton bridging > actin cytoskeleton connecting factor (SINE) (2)
